Riboflavin metabolism - Pseudoalteromonas tunicata
KEGG pathway ptu00740
Organism: Pseudoalteromonas tunicata (Prokaryotes > Bacteria > other Gammaproteobacteria > Pseudoalteromonas)
Genes are placed on KEGG's reference pathway by orthology. The organism may not use every step.
Class: Metabolism > Metabolism of cofactors and vitamins

Riboflavin biosynthesis, plants and bacteria, GTP => riboflavin/FMN/FAD (module M00125, complete in this genome):
(1) GTP => 2,5-Diamino-6-(5-phospho-D-ribosylamino)pyrimidin-4(3H)-one. GTP + 4 H2O <=> Formate + 2,5-Diamino-6-(5-phospho-D-ribosylamino)pyrimidin-4(3H)-one + 2 Orthophosphate (R00425, EC 3.5.4.25). Catalysed by GTP cyclohydrolase II: ribA (PTUN_a1057); 3,4-dihydroxy 2-butanone 4-phosphate synthase / GTP cyclohydrolase II: ribBA (PTUN_a1027).
(2) 2,5-Diamino-6-(5-phospho-D-ribosylamino)pyrimidin-4(3H)-one => 5-Amino-6-(5'-phosphoribosylamino)uracil. 2,5-Diamino-6-(5-phospho-D-ribosylamino)pyrimidin-4(3H)-one + H2O <=> 5-Amino-6-(5'-phosphoribosylamino)uracil + Ammonia (R03459, EC 3.5.4.26). Catalysed by diaminohydroxyphosphoribosylaminopyrimidine deaminase / 5-amino-6-(5-phosphoribosylamino)uracil reductase: ribD (PTUN_a1025).
(3) 5-Amino-6-(5'-phosphoribosylamino)uracil => 5-Amino-6-(5'-phospho-D-ribitylamino)uracil. 5-Amino-6-(5'-phospho-D-ribitylamino)uracil + NADP+ <=> 5-Amino-6-(5'-phosphoribosylamino)uracil + NADPH + H+ (R03458, EC 1.1.1.193). Catalysed by diaminohydroxyphosphoribosylaminopyrimidine deaminase / 5-amino-6-(5-phosphoribosylamino)uracil reductase: ribD.
(4) 5-Amino-6-(5'-phospho-D-ribitylamino)uracil => 5-Amino-6-(1-D-ribitylamino)uracil. 5-Amino-6-(5'-phospho-D-ribitylamino)uracil + H2O <=> 5-Amino-6-(1-D-ribitylamino)uracil + Orthophosphate (R07280, EC 3.1.3.104). Catalysed by FMN hydrolase / 5-amino-6-(5-phospho-D-ribitylamino)uracil phosphatase: PTUN_a0076.
(5) New starting compound: D-Ribulose 5-phosphate => L-3,4-Dihydroxybutan-2-one 4-phosphate. D-Ribulose 5-phosphate <=> L-3,4-Dihydroxybutan-2-one 4-phosphate + Formate (R07281, EC 4.1.99.12). Catalysed by 3,4-dihydroxy 2-butanone 4-phosphate synthase / GTP cyclohydrolase II: ribBA.
(6) 5-Amino-6-(1-D-ribitylamino)uracil + L-3,4-Dihydroxybutan-2-one 4-phosphate => 6,7-Dimethyl-8-(D-ribityl)lumazine. 5-Amino-6-(1-D-ribitylamino)uracil + L-3,4-Dihydroxybutan-2-one 4-phosphate <=> 6,7-Dimethyl-8-(D-ribityl)lumazine + 2 H2O + Orthophosphate (R04457, EC 2.5.1.78). Catalysed by 6,7-dimethyl-8-ribityllumazine synthase: ribH (PTUN_a1028).
(7) 6,7-Dimethyl-8-(D-ribityl)lumazine => Riboflavin. 2 6,7-Dimethyl-8-(D-ribityl)lumazine <=> Riboflavin + 5-Amino-6-(1-D-ribitylamino)uracil (R00066, EC 2.5.1.9). Catalysed by riboflavin synthase: ribE (PTUN_a2181), ribE (PTUN_a1026).
(8) Riboflavin => FMN. ATP + Riboflavin <=> ADP + FMN (R00549, EC 2.7.1.26). Catalysed by riboflavin kinase / FMN adenylyltransferase: ribF (PTUN_a3012).
(9) FMN => FAD. ATP + FMN <=> Diphosphate + FAD (R00161, EC 2.7.7.2). Catalysed by riboflavin kinase / FMN adenylyltransferase: ribF.

Further reactions:
* FMN => Riboflavin. FMN + H2O <=> Riboflavin + Orthophosphate (R00548, EC 3.1.3.102, 3.1.3.2). Catalysed by tartrate-resistant acid phosphatase type 5: PTUN_b0321; FMN hydrolase / 5-amino-6-(5-phospho-D-ribitylamino)uracil phosphatase: PTUN_a0076.
* Riboflavin => Reduced riboflavin. Reduced riboflavin + NADP+ <=> Riboflavin + NADPH + H+ (R05707, EC 1.5.1.41). Catalysed by NAD(P)H-flavin reductase: fre (PTUN_a0100).
* FMN => Reduced FMN. Reduced FMN + NAD+ <=> FMN + NADH + H+ (R05705, EC 1.5.1.41). Catalysed by NAD(P)H-flavin reductase: fre.
* Dimethylallyl phosphate + Reduced FMN => Prenylated FMNH2. Dimethylallyl phosphate + Reduced FMN <=> Prenylated FMNH2 + Orthophosphate (R11225, EC 2.5.1.129). Catalysed by flavin prenyltransferase: ubiX (PTUN_a3637).
* Riboflavin => Reduced riboflavin. Reduced riboflavin + NAD+ <=> Riboflavin + NADH + H+ (R09750, EC 1.5.1.41). Catalysed by NAD(P)H-flavin reductase: fre.
* Dimethylallyl diphosphate => Dimethylallyl phosphate. Dimethylallyl diphosphate + H2O <=> Dimethylallyl phosphate + Orthophosphate (R12896, EC 3.6.1.-). Catalysed by ADP-ribose diphosphatase: nudF (PTUN_a0907); phosphatase NudJ: nudJ (PTUN_a1925).

Modules complete in this genome:
* Riboflavin biosynthesis, plants and bacteria, GTP => riboflavin/FMN/FAD (M00125)
